Transport, Outer Membrane Porin in Saccharopolyspora rectivirgula DSM 43747
Subsystem of EMBL GEMs Saccharopolyspora rectivirgula DSM 43747, a genome-scale metabolic model of Saccharopolyspora rectivirgula DSM 43747. It holds 41 reactions and 1 gene.
The model file names no subsystems; reactions are grouped by the subsystem or pathway that their identifiers have in BiGG, VMH, KEGG or MetaCyc, so a group may be only a fragment of its pathway.

- N-Acetyl-D-glucosamine [extracellular space] <=> N-Acetyl-D-glucosamine [periplasm]. N-Acetyl-D-glucosamine transport via diffusion (extracellular to periplasm), no gene assigned.
- 2-Oxoglutarate [extracellular space] <=> 2-Oxoglutarate [periplasm]. Alpha-ketoglutarate transport via diffusion (extracellular to periplasm), no gene assigned.
- L-Alanine [extracellular space] <=> L-Alanine [periplasm]. L-alanine transport via diffusion (extracellular to periplasm), no gene assigned.
- N-Acetyl-D-glucosamine(anhydrous)N-Acetylmuramic acid [extracellular space] <=> N-Acetyl-D-glucosamine(anhydrous)N-Acetylmuramic acid [periplasm]. GlcNAc-anhMurNAc transport via diffusion (extracellular to periplasm), no gene assigned.
- L-Arginine [extracellular space] <=> L-Arginine [periplasm]. L-arginine transport via diffusion (extracellular to periplasm), no gene assigned.
- Beta-Alanine [extracellular space] <=> Beta-Alanine [periplasm]. Beta-alanine transport via diffusion (extracellular to periplasm), no gene assigned.
- Butanesulfonate [extracellular space] <=> Butanesulfonate [periplasm]. Butanesulfonate transport via diffusion (extracellular to periplasm), no gene assigned.
- Butyrate (n-C4:0) [extracellular space] <=> Butyrate (n-C4:0) [periplasm]. Butyrate transport via diffusion (extracellular to periplasm), no gene assigned.
- Cys-Gly [extracellular space] <=> Cys-Gly [periplasm]. L-Cysteinylglycine transport via diffusion (extracellular to periplasm), no gene assigned.
- L-Cysteine [extracellular space] <=> L-Cysteine [periplasm]. L-cysteine transport via diffusion (extracellular to periplasm), no gene assigned.
- D Arabinose [extracellular space] <=> D Arabinose [periplasm]. D-arabinose transport via diffusion (extracellular to periplasm), encoded by WP_029721948.1.
- Decanoate (n-C10:0) [extracellular space] <=> Decanoate (n-C10:0) [periplasm]. Decanoate transport via diffusion (extracellular to periplasm), no gene assigned.
- D-Serine [extracellular space] <=> D-Serine [periplasm]. D-serine transport via diffusion (extracellular to periplasm), no gene assigned.
- Ethanolamine [extracellular space] <=> Ethanolamine [periplasm]. Ethanolamine transport via diffusion (extracellular), no gene assigned.
- Ethanesulfonate [extracellular space] <=> Ethanesulfonate [periplasm]. Ethanesulfonate transport via diffusion (extracellular to periplasm), no gene assigned.
- Fe2+ [extracellular space] <=> Fe2+ [periplasm]. Iron (II) transport via diffusion (extracellular to periplasm), no gene assigned.
- D-Fructose [extracellular space] <=> D-Fructose [periplasm]. D-fructose transport via diffusion (extracellular to periplasm), no gene assigned.
- Sn-Glycero-3-phosphocholine [extracellular space] <=> Sn-Glycero-3-phosphocholine [periplasm]. Glycero-3-phosphocholine transport via diffusion (extracellular to periplasm), no gene assigned.
- Sn-Glycero-3-phosphoethanolamine [extracellular space] <=> Sn-Glycero-3-phosphoethanolamine [periplasm]. Glycero-3-phosphoethanolamine transport via diffusion (extracellular to periplasm), no gene assigned.
- Sn-Glycero-3-phospho-1-inositol [extracellular space] <=> Sn-Glycero-3-phospho-1-inositol [periplasm]. Glycero-3-phospho-1-inositol transport via diffusion (extracellular to periplasm), no gene assigned.
- D-Glucarate [extracellular space] <=> D-Glucarate [periplasm]. D-glucarate transport via diffusion (extracellular to periplasm), no gene assigned.
- D-Glucose [extracellular space] <=> D-Glucose [periplasm]. Glucose transport via diffusion (extracellular to periplasm), no gene assigned.
- Glycine betaine [extracellular space] <=> Glycine betaine [periplasm]. Glycine betaine transport via diffusion (extracellular to periplasm), no gene assigned.
- Glycolate [extracellular space] <=> Glycolate [periplasm]. Glycolate transport via diffusion (extracellular to periplasm), no gene assigned.
- Glycine [extracellular space] <=> Glycine [periplasm]. Glycine transport via diffusion (extracellular to periplasm), no gene assigned.
- H2O [extracellular space] <=> H2O [periplasm]. H2O transport via diffusion (extracellular to periplasm), spontaneous (no gene).
- Isethionic acid [extracellular space] <=> Isethionic acid [periplasm]. Isethionate transport via diffusion (extracellular to periplasm), no gene assigned.
- Potassium [extracellular space] <=> Potassium [periplasm]. Potassium transport via diffusion (extracellular to periplasm), no gene assigned.
- Magnesium [extracellular space] <=> Magnesium [periplasm]. Magnesium (Mg+2) transport via diffusion (extracellular to periplasm), no gene assigned.
- Methanesulfonate [extracellular space] <=> Methanesulfonate [periplasm]. Methanesulfonate transport via diffusion (extracellular to periplasm), no gene assigned.
- Ammonium [extracellular space] <=> Ammonium [periplasm]. Ammonia transport via diffusion (extracellular to periplasm), spontaneous (no gene).
- Octanoate (n-C8:0) [extracellular space] <=> Octanoate (n-C8:0) [periplasm]. Octanoate transport via diffusion (extracellular to periplasm), no gene assigned.
- L-Phenylalanine [extracellular space] <=> L-Phenylalanine [periplasm]. L-phenylalanine transport via diffusion (extracellular to periplasm), no gene assigned.
- L-Prolinylglycine [extracellular space] <=> L-Prolinylglycine [periplasm]. L-Prolinylglycine transport via diffusion (extracellular to periplasm), no gene assigned.
- Shikimate [extracellular space] <=> Shikimate [periplasm]. Shikimate transport via diffusion (extracellular to periplasm), no gene assigned.
- Spermidine [extracellular space] <=> Spermidine [periplasm]. Spermidine transport via diffusion (extracellular to periplasm), no gene assigned.
- Sulfoacetate [extracellular space] <=> Sulfoacetate [periplasm]. Sulfoaceate transport via diffusion (extracellular to periplasm), no gene assigned.
- D-tartrate [extracellular space] <=> D-tartrate [periplasm]. D-tartrate transport via diffusion (extracellular to periplasm), no gene assigned.
- Taurine [extracellular space] <=> Taurine [periplasm]. Taurine transport via diffusion (extracellular to periplasm), no gene assigned.
- L-Tryptophan [extracellular space] <=> L-Tryptophan [periplasm]. L-tryptophan transport via diffusion (extracellular to periplasm), no gene assigned.
- Uracil [extracellular space] <=> Uracil [periplasm]. Uracil transport via diffusion (extracellular to periplasm), no gene assigned.